UDP-L-arabinose biosynthesis in Arabidopsis thaliana

Organism: Arabidopsis thaliana. PlantSEED functional roles with their genes and reactions.

UDP-arabinose 4-epimerase (EC 5.1.3.5) [golgi, cytosol]
  genes: DUR (AT5G44480), MEE25 (AT2G34850), AT4G20460, MUR4 (AT1G30620)
  UDP-L-arabinose <=> UDP-xylose
UDP-sugar pyrophosphorylase (EC 2.7.7.64) [cytosol]
  genes: GlcNAc1pUT2 (AT2G35020), USP (AT5G52560)
  UTP + H+ + beta-L-Arabinose 1-phosphate <=> PPi + UDP-L-ARABINOSE
  PPi + UDPgalacturonate <=> UTP + H+ + D-Galacturonate 1-phosphate
  UTP + H+ + 1-Phospho-alpha-D-glucuronate <=> PPi + UDPglucuronate
L-arabinokinase (EC 2.7.1.46) [cytosol]
  genes: ARA1 (AT4G16130)
  ATP + alpha-L-Arabinose <=> ADP + H+ + beta-L-Arabinose 1-phosphate

Class: Carbohydrates

MetaCyc pathways covered: UDP-β-L-arabinose biosynthesis I (from UDP-α-D-xylose); UDP-β-L-arabinose biosynthesis II (from β-L-arabinose)